indole-3-acetate biosynthesis I

Organism: Brassica rapa FPsc
Source: Brapa_FPscCyc table of 20180702 (computationally predicted pathway/genome database)

Identifier: PWYDQC-4
Synonyms: auxin biosynthesis; IPA auxin biosynthesis; IAA biosynthesis I; indole-3-acetic acid biosynthesis I
Pathway class: Auxin Biosynthesis
Evidence in the reference record: computational

Summary (from the reference record of this pathway):
The phytohormone family of auxins regulates many plant biological processes including cell division, elongation, differentiation, root initiation, tropic responses, flowering, fruit ripening, and senescence [PMID 15749753]. Indole-3-acetic acid (IAA) is the most abundant natural plant auxin. This is the main tryptophan-dependent pathway for auxin biosynthesis in Arabidopsis thaliana and most likely other plants as well [PMID 22025724, 22155950]. Prior to the work of [PMID 22025724], each of the 2 reactions in this pathway were believed to participate in separate tryptophan-dependent pathways for auxin synthesis, one involving indole-3-pyruvate (IPA) and one involving a tryptamine intermediate (see indole-3-acetate biosynthesis II for a diagram that integrates the various pathway that have been suggested for IAA biosynthesis). However, it has now been shown that both enzymes participate in a simple pathway that generates indole-3-acetate from L-tryptophan in two steps [PMID 22025724]. Studies of Arabidopsis mutants indicate that indole acetaldehyde, previously considered an intermediate in the conversion of IPA to IAA, is not formed [PMID 22025724]. The pathway has been confirmed in several ways, including expression of the Arabidopsis YUC2 protein in E coli [PMID 22025724]. Mutations in the orthologous maize genes spi1 and vt2 greatly reduce auxin levels and have severe phenotypes, indicating that this pathway is important in maize as well [PMID 18799737, 21335375]. Double spi1/vt2 mutants have the same reduction in auxin levels as the vt2 single mutant, supporting the conclusion that these genes function in the same pathway [PMID 21335375].

Reactions in order:
1. L-tryptophan + pyruvate <=> L-alanine + (indol-3-yl)pyruvate (EC 2.6.1.99; RXN-10139)
   enzyme: tryptophan—pyruvate aminotransferase, encoded by Brara.A01473, Brara.B01919, Brara.G02980, Brara.I03242, Brara.I03244
2. (indol-3-yl)pyruvate + NADPH + dioxygen + H+ => (indol-3-yl)acetate + CO2 + NADP+ + H2O (EC 1.14.13.168; RXNDQC-2)
   enzyme: indole-3-pyruvate monooxygenase, encoded by Brara.A00540, Brara.A00847, Brara.B00402, Brara.B02765, Brara.B03625, Brara.E01069, Brara.F00397, Brara.F01537, Brara.F02755, Brara.F03781, Brara.H01304, Brara.H01467, Brara.I00535, Brara.I05483, Brara.I05505, Brara.J00235, Brara.J00274, Brara.J02239

Genes (23): Brara.A01473, Brara.B01919, Brara.G02980, Brara.I03242, Brara.I03244, Brara.A00540, Brara.A00847, Brara.B00402, Brara.B02765, Brara.B03625, Brara.E01069, Brara.F00397, Brara.F01537, Brara.F02755, Brara.F03781, Brara.H01304, Brara.H01467, Brara.I00535, Brara.I05483, Brara.I05505, Brara.J00235, Brara.J00274, Brara.J02239
